Organism: Daucus carota
Source: MapMan bin assignment (PLAZA 5.0)

Genes assigned to this bin (5):
DCAR_004915, DCAR_027805, DCAR_027804, DCAR_000781, DCAR_027803

MapMan bin: Multi-process regulation > Programmed Cell Death (PCD) system > vacuole-mediated cell death > cysteine proteinase (VPE)
Identifier: 27.2.4.1
Parent bin: Multi-process regulation > Programmed Cell Death (PCD) system > vacuole-mediated cell death
